EMBL GEMs Ornithinibacillus californiensis DSM 16628: Folate Metabolism
Organism: Ornithinibacillus californiensis DSM 16628
7 reactions and 7 genes.
The model file names no subsystems; reactions are grouped by the subsystem or pathway that their identifiers have in BiGG, VMH, KEGG or MetaCyc, so a group may be only a fragment of its pathway.

reaction | equation | compartment | EC | gene rule | PMID
Dihydrofolate reductase | 7,8-Dihydrofolate + NADP+ <=> NADPH + Folate | cytosol | - | WP_047985265.1 | -
Formate-tetrahydrofolate ligase | ATP + Formate + 5,6,7,8-Tetrahydrofolate => 10-Formyltetrahydrofolate + ADP + Phosphate | cytosol | 6.3.4.3 | WP_047985270.1 | -
Methenyltetrahydrofolate cyclohydrolase | H2O + 5,10-Methenyltetrahydrofolate <=> 10-Formyltetrahydrofolate + H+ | cytosol | 3.5.4.9 | WP_047984172.1 or WP_047985270.1 | -
Glycolaldehyde dehydrogenase | Glycolaldehyde + H2O + NAD+ => Glycolate + 2 H+ + NADH | cytosol | 1.2.1.21 | WP_047985380.1 or WP_047985782.1 | -
2-amino-4-hydroxy-6-hydroxymethyldihydropteridine diphosphokinase | ATP + 2 Amino 4 hydroxy 6 hydroxymethyl 7 8 dihydropteridine => AMP + H+ + 2 Amino 4 hydroxy 6 hydroxymethyl 7 8 dihydropteridine diphosphate | cytosol | - | WP_047986237.1 | -
Dihydropteroate synthase | 4-Aminobenzoate + 2 Amino 4 hydroxy 6 hydroxymethyl 7 8 dihydropteridine diphosphate => Dihydropteroate + Diphosphate | cytosol | 2.5.1.15 | WP_047986239.1 | -
Methylenetetrahydrofolate dehydrogenase (NADP) | 5,10-Methylenetetrahydrofolate + NADP+ <=> 5,10-Methenyltetrahydrofolate + NADPH | cytosol | 1.5.1.5 | WP_047984172.1 | -